A KEGG organism pathway
Organism: Hahella sp. KA22 (Prokaryotes > Bacteria > other Gammaproteobacteria > Hahella)
The steps and any description are KEGG's general ones. This genome's genes are matched to them by orthology.
Only part of this genome's gene assignments is listed here.

Reaction sequence 1 (genes listed for only part of it)
Step 1: L-Aspartate => Iminoaspartate. L-Aspartate + Oxygen <=> Iminoaspartate + Hydrogen peroxide (R00481, EC 1.4.3.16). Catalysed by L-aspartate oxidase: ENC22_21785.
Step 2: Iminoaspartate => Quinolinate. Quinolinate + 2 H2O + Orthophosphate <=> Iminoaspartate + Glycerone phosphate (R04292, EC 2.5.1.72). Catalysed by quinolinate synthase: nadA (ENC22_08325).
Step 3: Quinolinate => Nicotinate D-ribonucleotide. Nicotinate D-ribonucleotide + Diphosphate + CO2 <=> Quinolinate + 5-Phospho-alpha-D-ribose 1-diphosphate (R03348, EC 2.4.2.19). Catalysed by nicotinate-nucleotide pyrophosphorylase (carboxylating): ENC22_21205.
Step 4: Nicotinate D-ribonucleotide <=> Deamino-NAD+. ATP + Nicotinate D-ribonucleotide <=> Diphosphate + Deamino-NAD+ (R03005, EC 2.7.7.1). Catalysed by bifunctional NMN adenylyltransferase/nudix hydrolase: ENC22_30405.
Step 5: Deamino-NAD+ => NAD+. Reaction R00189 or R00257.

Further reactions
- Nicotinate D-ribonucleotide => Nicotinate D-ribonucleoside. Nicotinate D-ribonucleotide + H2O <=> Nicotinate D-ribonucleoside + Orthophosphate (R03346, EC 3.1.3.5). Catalysed by 5'-nucleotidase: ENC22_28655; 5'/3'-nucleotidase: surE (ENC22_21400); 5'-nucleotidase / UDP-sugar diphosphatase: ENC22_01695, ENC22_10525.
- Nicotinate D-ribonucleoside <=> Nicotinate. Nicotinate D-ribonucleoside + Orthophosphate <=> Nicotinate + alpha-D-Ribose 1-phosphate + H+ (R02295, EC 2.4.2.1). Catalysed by purine-nucleoside phosphorylase: deoD (ENC22_15860).
- Deamino-NAD+ => Nicotinate D-ribonucleotide. Deamino-NAD+ + H2O <=> AMP + Nicotinate D-ribonucleotide (R03004, EC 3.6.1.9). Catalysed by nucleoside triphosphate diphosphatase: ENC22_21705.
- NAD+ => Nicotinamide D-ribonucleotide. NAD+ + H2O <=> AMP + Nicotinamide D-ribonucleotide (R00103, EC 3.6.1.9). Catalysed by nucleoside triphosphate diphosphatase: ENC22_21705.
- Nicotinamide D-ribonucleotide <=> NAD+. ATP + Nicotinamide D-ribonucleotide <=> Diphosphate + NAD+ (R00137, EC 2.7.7.1). Catalysed by bifunctional NMN adenylyltransferase/nudix hydrolase: ENC22_30405.
- Nicotinamide D-ribonucleotide => Nicotinamide-beta-riboside. Nicotinamide D-ribonucleotide + H2O <=> Nicotinamide-beta-riboside + Orthophosphate (R02323, EC 3.1.3.5). Catalysed by 5'-nucleotidase: ENC22_28655; 5'/3'-nucleotidase: surE; 5'-nucleotidase / UDP-sugar diphosphatase: ENC22_01695, ENC22_10525.
- Nicotinamide-beta-riboside <=> Nicotinamide. Nicotinamide-beta-riboside + Orthophosphate <=> Nicotinamide + alpha-D-Ribose 1-phosphate (R02294, EC 2.4.2.1). Catalysed by purine-nucleoside phosphorylase: deoD.

This pathway is Nicotinate and nicotinamide metabolism - Hahella sp. KA22.
KEGG pathway hahe00760
Class: Metabolism > Metabolism of cofactors and vitamins
